RNA polymerase - Cupriavidus cauae
KEGG pathway ccax03020
Organism: Cupriavidus cauae (Prokaryotes > Bacteria > Betaproteobacteria > Cupriavidus)
Derived from the reference map by orthology, which does not show that the pathway is active here.
Class: Genetic Information Processing > Transcription

[Genes]
rpoB (KZ686_02440): DNA-directed RNA polymerase subunit beta [K03043; EC 2.7.7.6]
rpoC (KZ686_02435): DNA-directed RNA polymerase subunit beta' [K03046; EC 2.7.7.6]
rpoA (KZ686_02265): DNA-directed RNA polymerase subunit alpha [K03040; EC 2.7.7.6]
rpoZ (KZ686_08215): DNA-directed RNA polymerase subunit omega [K03060; EC 2.7.7.6]
